Nonsense-Mediated Decay (NMD)

Organism: Saccharomyces cerevisiae
Source: Reactome R-SCE-927802; GO: nuclear-transcribed mRNA catabolic process, nonsense-mediated decay (GO:0000184)

Inferred computationally, by protein orthology, from the curated human pathway; names of forms and residue numbers follow that pathway's proteins.

Part of: Metabolism of RNA
Contains the pathways:
- Nonsense Mediated Decay (NMD) enhanced by the Exon Junction Complex (EJC)
- Nonsense Mediated Decay (NMD) independent of the Exon Junction Complex (EJC)

Evidence (PubMed): 17531985, 21496649, 20795950, 19859661, 17671086, 19359157, 18524595, 17352659, 19010255

Members (sub-pathways included) (118): CBC2, CDC55, EBS1, ESL1, ESL2, EST1, FAL1, MIP6, NAM7, NMD2, PAB1, PES4, PPH21, RPL10, RPL11A, RPL12A, RPL12B, RPL13B, RPL14B, RPL15A, RPL15B, RPL16A, RPL17A, RPL18A, RPL18B, RPL19A, RPL19B, RPL1A, RPL1B, RPL20A, RPL20B, RPL21A, RPL23A, RPL23B, RPL24A, RPL25, RPL26A, RPL26B, RPL27A, RPL28, RPL29, RPL2A, RPL2B, RPL3, RPL30, RPL31B, RPL32, RPL33A, RPL35A, RPL35B, RPL36B, RPL37A, RPL37B, RPL38, RPL39, RPL42A, RPL42B, RPL4A, RPL4B, RPL5, RPL6A, RPL6B, RPL7A, RPL8B, RPL9B, RPP0, RPP1A, RPP2B, RPS0A, RPS10B, RPS11A, RPS11B, RPS12, RPS13, RPS14B, RPS15, RPS16A, RPS16B, RPS17A, RPS17B, RPS18A, RPS18B, RPS19A, RPS19B, RPS1B, RPS2, RPS20, RPS21B, RPS22A, RPS23A, RPS23B, RPS24A, RPS24B, RPS25A, RPS25B, RPS26A, RPS27A, RPS27B, RPS28A, RPS28B, RPS29A, RPS3, RPS4A, RPS4B, RPS5, RPS6A, RPS6B, RPS7A, RPS8A, RPS8B, RPS9B, STO1, SUP35, SUP45, TIF4631, TIF4632, TPD3, UPF3